# Vitamin B6 metabolism - Paraburkholderia phymatum
KEGG pathway bph00750
Organism: Paraburkholderia phymatum (Prokaryotes > Bacteria > Betaproteobacteria > Paraburkholderia)
Projected from a reference pathway through KEGG orthologs, so not all of it need apply to this organism.
Class: Metabolism > Metabolism of cofactors and vitamins

Pyridoxal phosphate biosynthesis, erythrose-4P => pyridoxal-P (module M00124, partly present):
(1) D-Erythrose 4-phosphate <=> 4-Phospho-D-erythronate. Reaction R01825. No gene is listed for this step.
(2) 4-Phospho-D-erythronate <=> 2-Oxo-3-hydroxy-4-phosphobutanoate. Reaction R04210. No gene is listed for this step.
(3) 2-Oxo-3-hydroxy-4-phosphobutanoate <=> O-Phospho-4-hydroxy-L-threonine. O-Phospho-4-hydroxy-L-threonine + 2-Oxoglutarate <=> 2-Oxo-3-hydroxy-4-phosphobutanoate + L-Glutamate (R05085, EC 2.6.1.52). Catalysed by phosphoserine aminotransferase: Bphy_0740.
(4) O-Phospho-4-hydroxy-L-threonine => 2-Amino-3-oxo-4-phosphonooxybutyrate. O-Phospho-4-hydroxy-L-threonine + NAD+ <=> 2-Amino-3-oxo-4-phosphonooxybutyrate + NADH + H+ (R05681, EC 1.1.1.262). Catalysed by 4-hydroxythreonine-4-phosphate dehydrogenase: Bphy_0398.
(5) 2-Amino-3-oxo-4-phosphonooxybutyrate => 3-Amino-2-oxopropyl phosphate. 2-Amino-3-oxo-4-phosphonooxybutyrate <=> 3-Amino-2-oxopropyl phosphate + CO2 (R07406, EC 1.1.1.262). Catalysed by 4-hydroxythreonine-4-phosphate dehydrogenase: Bphy_0398.
(6) 3-Amino-2-oxopropyl phosphate => Pyridoxine phosphate. 3-Amino-2-oxopropyl phosphate + 1-Deoxy-D-xylulose 5-phosphate <=> Pyridoxine phosphate + Orthophosphate + 2 H2O (R05838, EC 2.6.99.2). Catalysed by pyridoxine 5-phosphate synthase: Bphy_0844.
(7) Pyridoxine phosphate => Pyridoxal phosphate. Pyridoxine phosphate + Oxygen <=> Hydrogen peroxide + Pyridoxal phosphate (R00278, EC 1.4.3.5). Catalysed by pyridoxamine 5'-phosphate oxidase: Bphy_0514, Bphy_4756.

Further reactions:
  O-Phospho-4-hydroxy-L-threonine => 4-Hydroxy-L-threonine. O-Phospho-4-hydroxy-L-threonine + H2O <=> 4-Hydroxy-L-threonine + Orthophosphate (R05086, EC 4.2.3.1). Catalysed by threonine synthase: Bphy_7498, Bphy_0932.
  Pyridoxine <=> Pyridoxal. Pyridoxine + NADP+ <=> Pyridoxal + NADPH + H+ (R01708, EC 1.1.1.65). Catalysed by pyridoxine 4-dehydrogenase: Bphy_6534.
  Pyridoxal => Pyridoxal phosphate. ATP + Pyridoxal <=> ADP + Pyridoxal phosphate (R00174, EC 2.7.1.35). Catalysed by pyridoxine kinase: Bphy_1799.
  Pyridoxine <=> Pyridoxal. Pyridoxine + Oxygen <=> Pyridoxal + Hydrogen peroxide (R01711, EC 1.4.3.5). Catalysed by pyridoxamine 5'-phosphate oxidase: Bphy_0514, Bphy_4756.
  Pyridoxine => Pyridoxine phosphate. ATP + Pyridoxine <=> ADP + Pyridoxine phosphate (R01909, EC 2.7.1.35). Catalysed by pyridoxine kinase: Bphy_1799.
  Pyridoxamine phosphate => Pyridoxal phosphate. Pyridoxamine phosphate + H2O + Oxygen <=> Pyridoxal phosphate + Ammonia + Hydrogen peroxide (R00277, EC 1.4.3.5). Catalysed by pyridoxamine 5'-phosphate oxidase: Bphy_0514, Bphy_4756.
  Pyridoxamine <=> Pyridoxal. Pyridoxamine + H2O + Oxygen <=> Pyridoxal + Ammonia + Hydrogen peroxide (R01710, EC 1.4.3.5). Catalysed by pyridoxamine 5'-phosphate oxidase: Bphy_0514, Bphy_4756.
  Pyridoxamine => Pyridoxamine phosphate. ATP + Pyridoxamine <=> ADP + Pyridoxamine phosphate (R02493, EC 2.7.1.35). Catalysed by pyridoxine kinase: Bphy_1799.
